A KEGG organism pathway
Organism: Balearica regulorum gibbericeps (East African grey crowned-crane) (Eukaryotes > Animals > Birds > other Neoaves)
Derived from the reference map by orthology, which does not show that the pathway is active here.
Only part of this genome's gene assignments is listed here.

Interactions and regulation (reference wiring, genes placed by orthology)
BMP2 group (BMP2, BMP4, BMP6, 104630703 [BMP2]) activates BMPR1A/BMPR1B.
BMPR1A/BMPR1B activates SMAD1/SMAD5/SMAD9 by phosphorylation.
BMPR1A/BMPR1B binds BMPR2/ACVR2A and the complex of HJV + NEO1.
INHBB activates BMPR1A/BMPR1B.
The complex of Fe3+ + TF activates TFRC.
Fe3+ binds TF.
NEO1 binds HJV.
RGMA binds BMPR1A/BMPR1B.
SMAD1/SMAD5/SMAD9 activates SMAD4.
GREM1/GREM2 inhibits BMP4 group (BMP2, BMP4, BMP5, BMP6, BMP7, GDF5, 104630703 [BMP2], 104634999 [BMP8]).
BMP4 group activates BMPR2.
NBL1 inhibits BMP4 group.
BMP2/BMP4/104630703 [BMP2] activates BMPR1A/BMPR1B.
NOG inhibits BMP4 group.
BAMBI inhibits BMPR1A/BMPR1B.
The complex of SMAD4 + SMAD1/SMAD5/SMAD9 induces expression of ID2.
MAPK1 inhibits SMAD1/SMAD5/SMAD9 and SMAD2/SMAD3.
SMAD2/SMAD3 activates SMAD4.
TMEM53 inhibits SMAD1/SMAD5/SMAD9.
LEMD3 inhibits SMAD1/SMAD5/SMAD9 and SMAD2/SMAD3.
THBS1 inhibits LTBP1.
LTBP1 inhibits TGFB2/TGFB3.
TGFB2/TGFB3 activates TGFBR2/104643406 [TGFBR2].
TGFBR2/104643406 [TGFBR2] activates RHOA and PPP2CB/PPP2CA.
PPP2CB/PPP2CA activates RPS6KB1 by dephosphorylation.
RHOA activates ROCK1.
DCN inhibits TGFB2/TGFB3.
BAMBI inhibits TGFBR1.
TGFBR1 activates SMAD2/SMAD3 by phosphorylation.
SMURF2/SMURF1 inhibits the complex of TGFBR2/104643406 [TGFBR2] + TGFBR1.
The complex of SMAD4 + SMAD2/SMAD3 activates the complex of TFDP1/104644037 [TFDP1] + E2F4/E2F5 + RBL1.
The complex of SKP1 + CUL1 inhibits SMAD2/SMAD3.
SKI binds the complex of NCOR1 + SKIL + HDAC1/HDAC2 + SIN3A.
The complex of SKI + NCOR1 + SKIL + HDAC1/HDAC2 + SIN3A inhibits SMAD4.
FMOD inhibits TGFB2/TGFB3.
LRRC32/NRROS/104641927 [LRRC32] activates TGFB2/TGFB3 by binding.
TGIF1 inhibits SMAD2/SMAD3.
FST inhibits INHBA group (INHBA, INHBB, INHBC, 104639155 [INHBE]).
INHBA group activates ACVR2A/ACVR2B.
INHBA group inhibits TGFB2/TGFB3 and NODAL.
NODAL activates ACVR2A/ACVR2B.
104631805 [LEFTY] inhibits TGFB2/TGFB3 and NODAL.
BAMBI inhibits ACVR1B.
ACVR1B activates SMAD2/SMAD3 by phosphorylation.
ACVR1B/ACVR1C activates SMAD2/SMAD3 by phosphorylation.
The complex of SMAD4 + SMAD2/SMAD3 induces expression of PITX2.

Genes
SKP1 (104630859): S-phase kinase-associated protein 1 [K03094]
CUL1 (104633948): cullin 1 [K03347]
MAPK1 (104641266): LOW QUALITY PROTEIN: mitogen-activated protein kinase 1-like [K04371; EC 2.7.11.24]
PPP2CB (104630593): serine/threonine-protein phosphatase 2A catalytic subunit beta isoform [K04382; EC 3.1.3.16]
PPP2CA (104639658): serine/threonine-protein phosphatase 2A catalytic subunit alpha isoform-like [K04382; EC 3.1.3.16]
TGFBR2 (104635368): TGF-beta receptor type-2 [K04388; EC 2.7.11.30]
104643406: LOW QUALITY PROTEIN: TGF-beta receptor type-2-like [K04388; EC 2.7.11.30]
CREBBP (104636291): CREB-binding protein [K04498; EC 2.3.1.48]
EP300 (104640440): histone acetyltransferase p300 [K04498; EC 2.3.1.48]
SMAD2 (104631251): mothers against decapentaplegic homolog 2 [K04500]
SMAD4 (104634282): mothers against decapentaplegic homolog 4 isoform X1 [K04501]
RHOA (104641328): transforming protein RhoA [K04513]
ROCK1 (104636471): rho-associated protein kinase 1 [K04514; EC 2.7.11.39]
NCOR1 (104633505): nuclear receptor co-repressor 1 [K04650]
NOG (104640160): noggin [K04658]
DCN (104635398): decorin [K04660]
FST (104633297): follistatin [K04661]
BMP4 (104642562): bone morphogenetic protein 4 [K04662]
BMP5 (104632337): bone morphogenetic protein 5 [K04663]
GDF5 (104629309): growth differentiation factor 5 [K04664]
NODAL (104629223): nodal [K04666]
INHBA (104633822): inhibin beta A chain [K04667]
104631805: left-right determination factor [K04668]
ACVR2A (104641234): activin receptor type-2A-like [K04670; EC 2.7.11.30]
BMPR2 (104632423): bone morphogenetic protein receptor type-2 [K04671; EC 2.7.11.30]
BMPR1A (104635573): bone morphogenetic protein receptor type-1A [K04673; EC 2.7.11.30]
TGFBR1 (104630206): TGF-beta receptor type-1 [K04674; EC 2.7.11.30]
SMAD1 (104631175): mothers against decapentaplegic homolog 1 [K04676]
SMURF2 (104635941): E3 ubiquitin-protein ligase SMURF2 [K04678; EC 2.3.2.26]
SMURF1 (104641230): E3 ubiquitin-protein ligase SMURF1 [K04678; EC 2.3.2.26]
RBL1 (104629821): retinoblastoma-like protein 1 [K04681]
E2F4 (104635074): transcription factor E2F4/5 [K04682]
E2F5 (104639124): transcription factor E2F4/5 [K04682]
TFDP1 (104637888): transcription factor Dp-1 [K04683]
104644037: transcription factor Dp-1 [K04683]
SP1 (104631946): transcription factor Sp1 [K04684]
PITX2 (104633969): paired-like homeodomain transcription factor 2 [K04686]
IFNG (104637613): interferon gamma [K04687]
RPS6KB1 (104629851): ribosomal protein S6 kinase beta-1 [K04688; EC 2.7.11.1]
HDAC1 (104631831): histone deacetylase 1 [K06067; EC 3.5.1.98]
HDAC2 (104633665): histone deacetylase 2 [K06067; EC 3.5.1.98]
TFRC (104628976): transferrin receptor protein 1 [K06503]
NEO1 (104634797): neogenin [K06766]
FBN1 (104637964): fibrillin 1 [K06825]
FMOD (104640450): fibromodulin [K08121]
BAMBI (104633256): BMP and activin membrane-bound inhibitor [K10162]
SIN3A (104629187): paired amphipathic helix protein Sin3a [K11644]
TGFB2 (104643500): transforming growth factor beta-2 [K13376]
TGFB3 (104630514): transforming growth factor beta-3 [K13377]
ACVR1B (104642647): LOW QUALITY PROTEIN: activin receptor type-1B [K13567; EC 2.7.11.30]
ACVR1C (104634332): activin receptor type-1C [K13568; EC 2.7.11.30]
BMPR1B (104640688): bone morphogenetic protein receptor type-1B [K13578; EC 2.7.11.30]
ACVR2B (104632672): activin receptor type-2B [K13596; EC 2.7.11.30]
TF (104637044): transferrin [K14736]
BMP6 (104633805): bone morphogenetic protein 6 [K16620]
BMP7 (104634186): bone morphogenetic protein 7 [K16621]
104634999: bone morphogenetic protein 8 [K16622]
SMAD5 (104630869): mothers against decapentaplegic homolog 5 [K16790]
SMAD9 (104642958): mothers against decapentaplegic homolog 9 [K16791]
THBS1 (104638462): thrombospondin-1 [K16857]
ID2 (104631240): DNA-binding protein inhibitor ID2 [K17693]
SKIL (104642341): Ski-like protein [K18499]
TGIF1 (104632583): homeobox protein TGIF1 [K19383]
LEMD3 (104638451): inner nuclear membrane protein Man1 [K19410]
NBL1 (104637806): neuroblastoma suppressor of tumorigenicity 1 [K19558]
LTBP1 (104639963): latent transforming growth factor beta binding protein 1 [K19559]
104630703: bone morphogenetic protein 2 [K21283]
BMP2 (104637942): bone morphogenetic protein 2 [K21283]
INHBB (104638951): inhibin beta B chain [K22687]
INHBC (104633961): inhibin beta C chain [K22688]
104639155: inhibin beta E chain [K22689]
RGMA (104642079): repulsive guidance molecule A [K23096]
HJV (104638006): hemojuvelin [K23100]
GREM1 (104631752): gremlin [K23318]
GREM2 (104640786): gremlin [K23318]
THSD4 (104632007): thrombospondin type-1 domain-containing protein 4 [K23377]
SMAD3 (104641766): mothers against decapentaplegic homolog 3 [K23605]
LRRC32 (104639898): transforming growth factor beta activator LRRC32 [K26316]
104641927: transforming growth factor beta activator LRRC32 [K26316]
NRROS (104642310): transforming growth factor beta activator LRRC33 [K26317]
SKI (104634011): Ski oncogene [K26503]
TMEM53 (104644200): transmembrane protein 53 [K28359]

Name of this pathway: TGF-beta signaling pathway - Balearica regulorum gibbericeps (East African grey crowned-crane)
KEGG pathway breg04350
Class: Environmental Information Processing > Signal transduction
